# Photosynthesis > photophosphorylation > photosystem I > PS-I complex > component PsaO

Organism: Lactuca sativa
Source: MapMan bin assignment (PLAZA 5.0)

Genes assigned to this bin (1):
- Lsat_1_v5_gn_7_85921

Identifier: 1.1.4.2.15
Parent bin: Photosynthesis > photophosphorylation > photosystem I > PS-I complex
